Organism: Porphyromonas asaccharolytica DSM 20707. Proteins placed by automatic annotation (unreviewed entries).

Member: tRNA (guanine(46)-N(7))-methyltransferase (EC 2.1.1.33). Genes: trmB (Poras_1159, F4KLF3)
  guanosine(46) in tRNA + S-adenosyl-L-methionine = N(7)-methylguanosine(46) in tRNA + S-adenosyl-L-homocysteine [RHEA:42708]

Pathway: N(7)-methylguanine-tRNA biosynthesis (trna modification) in Porphyromonas asaccharolytica DSM 20707.
